Organism: Oricola cellulosilytica. Proteins placed by automatic annotation (unreviewed entries).

Member: phosphogluconate dehydratase (EC 4.2.1.12). Genes: edd (E0D97_03935, A0A4R0PHT5)
  6-phospho-D-gluconate = 2-dehydro-3-deoxy-6-phospho-D-gluconate + H2O [RHEA:17277]

Pathway: Entner-Doudoroff pathway (carbohydrate metabolism) in Oricola cellulosilytica.
